Enzyme: Hipk2
Organism: Mus musculus (translated from human by orthology)
Modification: phosphorylation
Protein name: Homeodomain-interacting protein kinase 2

Substrates and sites (the sources may list a subunit or partner of the modifying enzyme):
Atf1: Ser196 [REACH, dbPTM; PMID 20573984, 27308327, 27884605, 28032861, 18669648, 19690332, 20980392]
Cdkn1b: Ser10 [HPRD, PhosphoSite, REACH, RLIMS-P, SIGNOR, phosphoELM; PMID 21715331, 24806449]
Cebpb: Ser64 [PhosphoSite]; Thr188 [PhosphoSite]
Creb1: Ser271 [PhosphoSite, dbPTM; PMID 19690332, 20573984]
Ctbp1: Ser423 [SIGNOR; PMID 15708980]
Ctbp2: Ser428 [PhosphoSite, REACH; PMID 25659434, 28532298]
Ep300: Ser2276 [PhosphoSite]
Hdac3: Ser374 [PhosphoSite, REACH, SIGNOR; PMID 34244427]
Hipk2: Tyr361 [PhosphoSite, RLIMS-P; PMID 29277937]; Ser364 [PhosphoSite]; Ser668 [PhosphoSite]; Ser827 [PhosphoSite]; Thr838 [PhosphoSite]; Ser848 [PhosphoSite]; Thr880 [PhosphoSite, SIGNOR; PMID 24145406]; Ser882 [PhosphoSite, SIGNOR; PMID 24145406]; Ser924 [PhosphoSite]; Ser934 [PhosphoSite]
Hmga1: Ser36 [HPRD, PhosphoSite, RLIMS-P, SIGNOR, Sparser, dbPTM; PMID 17960875, 31582725, 33409278, 17081983, 17924679, 18669648, 19413330]; Ser38 [HPRD, PhosphoSite, RLIMS-P, SIGNOR, Sparser, dbPTM; PMID 17960875, 31582725, 33409278, 17081983, 17924679, 18669648, 19413330]; Thr42 [HPRD, PhosphoSite, SIGNOR, Sparser, dbPTM, phosphoELM; PMID 17960875, 31582725, 33409278, 17924679, 18669648, 19413330]; Thr53 [HPRD, PhosphoSite, SIGNOR, Sparser, dbPTM, phosphoELM; PMID 17960875, 31582725, 33409278, 17924679, 18669648, 19413330]
Klf3: Ser71 [PhosphoSite]; Ser78 [PhosphoSite]; Ser91 [PhosphoSite]; Ser100 [PhosphoSite]; Ser107 [PhosphoSite]; Ser110 [PhosphoSite]; Ser215 [PhosphoSite]; Ser223 [PhosphoSite]; Ser249 [PhosphoSite]
Mecp2: Ser80 [PhosphoSite, REACH, Reactome, SIGNOR, Sparser; PMID 19820693, 22500635, 25568644, 27213019, 27689990, 27941951, 28835516]; Ser216 [PhosphoSite]
Notch1: Thr2487 [PhosphoSite]
Pax6: Thr281 [HPRD, KEA, PhosphoSite, SIGNOR; PMID 16407227]; Thr295 [HPRD, KEA; PMID 16407227]; Thr303 [KEA; PMID 16407227]; Thr304 [HPRD, KEA, PhosphoSite, SIGNOR; PMID 16407227]; Thr317 [HPRD, KEA; PMID 16407227]; Thr318 [HPRD, KEA; PMID 16407227]; Thr373 [HPRD, KEA, PhosphoSite, SIGNOR; PMID 16407227]; Thr387 [HPRD, KEA, PhosphoSite; PMID 16407227]
Pdx1: Ser211 [PhosphoSite]; Thr214 [PhosphoSite]; Ser269 [PhosphoSite, SIGNOR, Sparser, dbPTM; PMID 20637728, 28036027]
Pml: Ser17 [PhosphoSite, REACH, RLIMS-P, SIGNOR, Sparser, dbPTM, phosphoELM; PMID 19015637, 26539288, 27308327, 27689990, 17081983]; Ser45 [HPRD, PhosphoSite, phosphoELM]; Ser47 [HPRD, KEA, PhosphoSite, REACH, SIGNOR, Sparser, dbPTM, phosphoELM; PMID 19015637, 26539288, 27308327, 27689990]
Runx1: Ser249 [HPRD, KEA, PhosphoSite, REACH, Reactome, Sparser, dbPTM; PMID 16917507, 169175071, 20478528, 18695000, 19690332]; Ser276 [HPRD, KEA, PhosphoSite, REACH, Sparser, dbPTM; PMID 16917507, 20478528, 18695000, 19690332]
Siah2: Ser29 [PhosphoSite, Sparser; PMID 33842469]; Ser69 [PhosphoSite, Sparser; PMID 33842469]; Thr120 [PhosphoSite]
Sirt1: Ser683 [PhosphoSite, REACH, RLIMS-P, Sparser; PMID 26113041, 27599530, 27689990]
Spast: Ser266 [PhosphoSite, REACH; PMID 31284535]
Stat3: Ser727 [KEA, REACH, Sparser; PMID 12763138, 17064687]
Tle1: Ser237 [PhosphoSite]; Ser284 [PhosphoSite]; Ser290 [PhosphoSite]
Tp53: Ser58 [PhosphoSite]
Tp63: Thr491 [PhosphoSite]
Zbtb4: Thr769 [HPRD, PhosphoSite, SIGNOR, dbPTM; PMID 19448668]